N(7)-methylguanine-tRNA biosynthesis in Jejuia pallidilutea

Class: tRNA modification. Proteins placed by automatic annotation (unreviewed entries).

Member: tRNA (guanine(46)-N(7))-methyltransferase (EC 2.1.1.33). Genes: trmB (JCM19538_1624, A0A090VSN5)
  guanosine(46) in tRNA + S-adenosyl-L-methionine = N(7)-methylguanosine(46) in tRNA + S-adenosyl-L-homocysteine [RHEA:42708]
